Pentose phosphate pathway in Qipengyuania pelagi

Class: Carbohydrate degradation. Proteins placed by automatic annotation (unreviewed entries).

Sub-pathway: D-glyceraldehyde 3-phosphate and beta-D-fructose 6-phosphate from D-ribose 5-phosphate and D-xylulose 5-phosphate (non-oxidative stage)
Step 2 of 3: transaldolase (EC 2.2.1.2). Genes: fsa (GRI47_02435, A0A844Y447)
  D-sedoheptulose 7-phosphate + D-glyceraldehyde 3-phosphate = D-erythrose 4-phosphate + beta-D-fructose 6-phosphate [RHEA:17053]

Sub-pathway: D-ribulose 5-phosphate from D-glucose 6-phosphate (oxidative stage)
Step 1 of 3: glucose-6-phosphate dehydrogenase (NADP(+)) (EC 1.1.1.49); glucose-6-phosphate dehydrogenase [NAD(P)(+)] (EC 1.1.1.363). Genes: zwf (GRI47_09145, A0A844Y9Q1)
  D-glucose 6-phosphate + NADP(+) = 6-phospho-D-glucono-1,5-lactone + NADPH + H(+) [RHEA:15841]
